TCA cycle, glyoxylate bypass in Asticcacaulis excentricus CB 48 CS 48

Genome GCF_000175215.2 (Alphaproteobacteria); 2 of 2 orthologous groups present.

- AceA, Isocitrate lyase (COG2224; EC 4.1.3.1): ASTEX_RS02245 (WP_013477986.1, 429 aa)
  D-threo-isocitrate = glyoxylate + succinate
- AceB, Malate synthase (COG2225; EC 2.3.3.9): ASTEX_RS09565 (WP_013479420.1, 704 aa)
  glyoxylate + acetyl-CoA + H2O = (S)-malate + CoA + H(+)
